# Sulfur metabolism - Pseudomonas solani Sm006
KEGG pathway psoa00920
Organism: Pseudomonas solani Sm006 (Prokaryotes > Bacteria > other Gammaproteobacteria > Pseudomonas)
Derived from the reference map by orthology, which does not show that the pathway is active here.
Class: Metabolism > Energy metabolism

Assimilatory sulfate reduction, sulfate => H2S (module M00176, complete in this genome):
Step 1: Sulfate <=> Adenylyl sulfate. ATP + Sulfate <=> Diphosphate + Adenylyl sulfate (R00529, EC 2.7.7.4). Catalysed by bifunctional enzyme CysN/CysC: cysN (PSm6_32490); sulfate adenylyltransferase subunit 2: cysD (PSm6_32470); sulfate adenylyltransferase: PSm6_04330.
Step 2: Adenylyl sulfate => 3'-Phosphoadenylyl sulfate. ATP + Adenylyl sulfate <=> ADP + 3'-Phosphoadenylyl sulfate (R00509, EC 2.7.1.25). Catalysed by adenylylsulfate kinase: PSm6_28190; bifunctional enzyme CysN/CysC: cysN.
Step 3: 3'-Phosphoadenylyl sulfate => Sulfite. Thioredoxin + 3'-Phosphoadenylyl sulfate <=> Thioredoxin disulfide + Sulfite + Adenosine 3',5'-bisphosphate (R02021, EC 1.8.4.8). Catalysed by phosphoadenosine phosphosulfate reductase: cysH (PSm6_40280).
Step 4: Sulfite <=> Hydrogen sulfide. Hydrogen sulfide + 3 NADP+ + 3 H2O <=> Sulfite + 3 NADPH + 3 H+ (R00858, EC 1.8.1.2). Catalysed by sulfite reductase (NADPH) flavoprotein alpha-component: PSm6_31740; sulfite reductase (NADPH) hemoprotein beta-component: cysI (PSm6_01370), PSm6_30500.

Cysteine biosynthesis, serine => cysteine (module M00021, complete in this genome):
Step 1: L-Serine => O-Acetyl-L-serine. L-Serine + Acetyl-CoA <=> O-Acetyl-L-serine + CoA (R00586, EC 2.3.1.30). Catalysed by serine O-acetyltransferase: PSm6_01890, cysE (PSm6_09370), PSm6_47040.
Step 2: O-Acetyl-L-serine + Hydrogen sulfide => L-Cysteine. O-Acetyl-L-serine + Hydrogen sulfide <=> L-Cysteine + Acetate (R00897, EC 2.5.1.47). Catalysed by cysteine synthase: PSm6_01900, cysM (PSm6_22090), PSm6_35640, cysK (PSm6_40950).

Dimethylsulfoniopropionate (DMSP) degradation, demethylation pathway, DMSP => methanethiol (module M00990, partly present):
Step 1: S,S-Dimethyl-beta-propiothetin => 3-(Methylthio)propanoate. Reaction R10333. No gene is listed for this step.
Step 2: 3-(Methylthio)propanoate => 3-(Methylthio)propanoyl-CoA. ATP + 3-(Methylthio)propanoate + CoA <=> AMP + Diphosphate + 3-(Methylthio)propanoyl-CoA (R10820, EC 6.2.1.44). Catalysed by 3-(methylthio)propionyl---CoA ligase: PSm6_03840.
Step 3: 3-(Methylthio)propanoyl-CoA => 3-(Methylthio)acryloyl-CoA. 3-(Methylthio)propanoyl-CoA + Acceptor <=> 3-(Methylthio)acryloyl-CoA + Reduced acceptor (R11130, EC 1.3.99.41). Catalysed by 3-(methylsulfanyl)propanoyl-CoA dehydrogenase: PSm6_02280, PSm6_03870, PSm6_17120, PSm6_25850, PSm6_25870, PSm6_25880.
Step 4: 3-(Methylthio)acryloyl-CoA => Methanethiol + Acetaldehyde. Reaction R10936. No gene is listed for this step.

Further reactions:
Thiosulfate => Sulfate. Thiosulfate + 5 H2O + 8 Ferricytochrome c <=> 2 Sulfate + 8 Ferrocytochrome c + 10 H+ (R10151). Catalysed by sulfur-oxidizing protein SoxY: PSm6_02940.
3'-Phosphoadenylyl sulfate => Adenylyl sulfate. 3'-Phosphoadenylyl sulfate + H2O <=> Adenylyl sulfate + Orthophosphate (R00508, EC 3.1.3.7). Catalysed by 3'(2'), 5'-bisphosphate nucleotidase: PSm6_16980.
O-Succinyl-L-homoserine + Hydrogen sulfide => Succinate + L-Homocysteine. O-Succinyl-L-homoserine + Hydrogen sulfide <=> L-Homocysteine + Succinate (R01288, EC 2.5.1.48, 2.5.1.-). Catalysed by cystathionine gamma-synthase: mdeA (PSm6_17730); O-succinylhomoserine sulfhydrylase: metZ (PSm6_37900).
Methanethiol => Dimethyl sulfide. S-Adenosyl-L-methionine + Methanethiol <=> S-Adenosyl-L-homocysteine + Dimethyl sulfide (R11546, EC 2.1.1.334). Catalysed by methanethiol S-methyltransferase: PSm6_60160.
Thiosulfate => Sulfite. Thiosulfate + Cyanide ion <=> Sulfite + Thiocyanate (R01931, EC 2.8.1.1). Catalysed by thiosulfate/3-mercaptopyruvate sulfurtransferase: sseA (PSm6_02190), rhdA (PSm6_14730), PSm6_54960; thiosulfate sulfurtransferase: glpE (PSm6_26530); thiosulfate sulfurtransferase: PSm6_59390.
L-Homoserine => O-Succinyl-L-homoserine. Succinyl-CoA + L-Homoserine <=> CoA + O-Succinyl-L-homoserine (R01777, EC 2.3.1.46). Catalysed by homoserine O-acetyltransferase/O-succinyltransferase: metX (PSm6_24220).
Taurine => Sulfite. Taurine + 2-Oxoglutarate + Oxygen <=> Sulfite + Aminoacetaldehyde + Succinate + CO2 (R05320, EC 1.14.11.17). Catalysed by taurine dioxygenase: tauD_1 (PSm6_17610).
Alkanesulfonate => Sulfite. Alkanesulfonate + Reduced FMN + Oxygen <=> Aldehyde + FMN + Sulfite + H2O (R07210, EC 1.14.14.5). Catalysed by FMN reductase: PSm6_17540, PSm6_41280, msuE (PSm6_41520), PSm6_55270; alkanesulfonate monooxygenase: ssuD_1 (PSm6_17520), msuD (PSm6_41510), ssuD_2 (PSm6_41580), ssuD_3 (PSm6_41680), ssuD_4 (PSm6_41740), ssuD_5 (PSm6_41770), ssuD_6 (PSm6_51370).
Dimethyl sulfone => Methanesulfonic acid. Dimethyl sulfone + 2 Reduced FMN + 2 Oxygen <=> Methanesulfonic acid + Formaldehyde + 2 FMN + 2 H2O (R10203, EC 1.14.14.35). Catalysed by dimethylsulfone monooxygenase: PSm6_55260.
Methanesulfonic acid => Sulfite. Methanesulfonic acid + Reduced FMN + Oxygen <=> FMN + Sulfite + H2O + Formaldehyde (R10206, EC 1.14.14.34, 1.14.14.5). Catalysed by FMN reductase: PSm6_17540, PSm6_41280, msuE, PSm6_55270; alkanesulfonate monooxygenase: ssuD_1, msuD, ssuD_2, ssuD_3, ssuD_4, ssuD_5, ssuD_6.

Other genes on the map:
cysA (PSm6_18440): sulfate/thiosulfate import ATP-binding protein CysA [K02045; EC 7.3.2.3]
cysT (PSm6_18420): sulfate transporter CysT [K02046]
cysW (PSm6_18430): sulfate transporter CysW [K02047]
cysP (PSm6_42760): sulfate ABC transporter substrate-binding protein [K02048]
tauB (PSm6_17590): taurine import ATP-binding protein TauB [K10831; EC 7.6.2.7]
tauA (PSm6_17580): taurine ABC transporter substrate-binding protein [K15551]
tauC (PSm6_17600): taurine ABC transporter permease [K15552]
PSm6_17530: sulfonate ABC transporter substrate-binding protein [K15553]
PSm6_17570: ABC transporter substrate-binding protein [K15553]
PSm6_17690: hypothetical protein [K15553]
PSm6_17790: aliphatic sulfonate ABC transporter substrate-binding protein [K15553]
PSm6_18280: ABC transporter [K15553]
PSm6_41450: sulfonate ABC transporter substrate-binding protein [K15553]
ssuA (PSm6_41780): nitrate ABC transporter substrate-binding protein [K15553]
PSm6_51670: ABC transporter substrate-binding protein [K15553]
PSm6_51800: hypothetical protein [K15553]
PSm6_17510: ABC transporter permease [K15554]
PSm6_17670: ABC transporter permease [K15554]
PSm6_18290: ABC transporter permease [K15554]
ssuC_1 (PSm6_41300): ABC transporter permease [K15554]
ssuC_2 (PSm6_41310): ABC transporter permease [K15554]
PSm6_41460: ABC transporter permease [K15554]
PSm6_51860: ABC transporter permease [K15554]
ssuB1_1 (PSm6_17500): aliphatic sulfonates import ATP-binding protein SsuB 1 [K15555; EC 7.6.2.14]
PSm6_17660: ABC transporter ATP-binding protein [K15555; EC 7.6.2.14]
PSm6_18300: ABC transporter ATP-binding protein [K15555; EC 7.6.2.14]
ssuB (PSm6_41290): sulfonate ABC transporter ATP-binding protein [K15555; EC 7.6.2.14]
ssuB2 (PSm6_41470): aliphatic sulfonates import ATP-binding protein SsuB 2 [K15555; EC 7.6.2.14]
ssuB1_2 (PSm6_51850): aliphatic sulfonates import ATP-binding protein SsuB 1 [K15555; EC 7.6.2.14]
sbp (PSm6_18410): sulfate-binding protein [K23163]

Modules complete in this genome:
Cysteine biosynthesis, serine => cysteine (M00021)
Assimilatory sulfate reduction, sulfate => H2S (M00176)
